Organism: Streptomyces parvus. Proteins placed by automatic annotation (unreviewed entries).

Member: enoyl-[acyl-carrier-protein] reductase (NADH) (EC 1.3.1.9). Genes: fabI (FY004_08295, A0A5D4JL48)
  a 2,3-saturated acyl-[ACP] + NAD(+) = a (2E)-enoyl-[ACP] + NADH + H(+) [RHEA:10240]

Pathway: mycolic acid biosynthesis (lipid metabolism) in Streptomyces parvus.
